Pentose phosphate pathway - Solidesulfovibrio magneticus
KEGG pathway dma00030
Organism: Solidesulfovibrio magneticus (Prokaryotes > Bacteria > Thermodesulfobacteriota > Solidesulfovibrio)
Derived from the reference map by orthology, which does not show that the pathway is active here.
Class: Metabolism > Carbohydrate metabolism

[Pentose phosphate pathway (Pentose phosphate cycle) (module M00004, complete in this genome)]
(1) beta-D-Glucose 6-phosphate => D-Glucono-1,5-lactone 6-phosphate. beta-D-Glucose 6-phosphate + NADP+ <=> D-Glucono-1,5-lactone 6-phosphate + NADPH + H+ (R02736, EC 1.1.1.363, 1.1.1.49). Catalysed by glucose-6-phosphate 1-dehydrogenase: zwf (DMR_05550). Alternatively: beta-D-Glucose 6-phosphate + NAD+ <=> D-Glucono-1,5-lactone 6-phosphate + NADH + H+ (R10907, EC 1.1.1.363). Catalysed by glucose-6-phosphate 1-dehydrogenase: zwf.
(2) D-Glucono-1,5-lactone 6-phosphate => 6-Phospho-D-gluconate. D-Glucono-1,5-lactone 6-phosphate + H2O <=> 6-Phospho-D-gluconate (R02035, EC 3.1.1.31). Catalysed by 6-phosphogluconolactonase: pgl (DMR_05540).
(3) 6-Phospho-D-gluconate => D-Ribulose 5-phosphate. 6-Phospho-D-gluconate + NADP+ <=> D-Ribulose 5-phosphate + CO2 + NADPH + H+ (R01528, EC 1.1.1.44). Catalysed by 6-phosphogluconate dehydrogenase: gnd (DMR_05560). Alternatively: 6-Phospho-D-gluconate + NAD+ <=> D-Ribulose 5-phosphate + CO2 + NADH + H+ (R10221, EC 1.1.1.343). Catalysed by 6-phosphogluconate dehydrogenase: gnd.
(4) D-Ribulose 5-phosphate <=> D-Xylulose 5-phosphate (R01529, EC 5.1.3.1). Catalysed by ribulose-phosphate 3-epimerase: rpe (DMR_38890).
(5) From the product of step 3: D-Ribulose 5-phosphate <=> D-Ribose 5-phosphate. D-Ribose 5-phosphate <=> D-Ribulose 5-phosphate (R01056, EC 5.3.1.6). Catalysed by ribose 5-phosphate isomerase A: rpiA (DMR_44990); ribose 5-phosphate isomerase B: rpiB (DMR_21090).
(6) D-Ribose 5-phosphate + D-Xylulose 5-phosphate <=> Sedoheptulose 7-phosphate + D-Glyceraldehyde 3-phosphate. Sedoheptulose 7-phosphate + D-Glyceraldehyde 3-phosphate <=> D-Ribose 5-phosphate + D-Xylulose 5-phosphate (R01641, EC 2.2.1.1). Catalysed by transketolase: tkt (DMR_21080).
(7) Sedoheptulose 7-phosphate + D-Glyceraldehyde 3-phosphate <=> D-Erythrose 4-phosphate + D-Fructose 6-phosphate (R08575, EC 2.2.1.2). Catalysed by transaldolase: DMR_44980.
(8) D-Erythrose 4-phosphate + D-Xylulose 5-phosphate <=> D-Fructose 6-phosphate + D-Glyceraldehyde 3-phosphate. D-Fructose 6-phosphate + D-Glyceraldehyde 3-phosphate <=> D-Erythrose 4-phosphate + D-Xylulose 5-phosphate (R01067, EC 2.2.1.1). Catalysed by transketolase: tkt.
(9) D-Fructose 6-phosphate <=> alpha-D-Glucose 6-phosphate. alpha-D-Glucose 6-phosphate <=> D-Fructose 6-phosphate (R13199, EC 5.3.1.9). Catalysed by glucose-6-phosphate isomerase: pgi (DMR_22840).
(10) alpha-D-Glucose 6-phosphate <=> beta-D-Glucose 6-phosphate (R02739, EC 5.3.1.9). Catalysed by glucose-6-phosphate isomerase: pgi.

[Formaldehyde assimilation, ribulose monophosphate pathway (module M00345, partly present)]
(1) D-Ribulose 5-phosphate + Formaldehyde <=> D-arabino-Hex-3-ulose 6-phosphate. Reaction R05338. No gene is listed for this step.
(2) D-arabino-Hex-3-ulose 6-phosphate <=> D-Fructose 6-phosphate. Reaction R05339. No gene is listed for this step.
(3) D-Fructose 6-phosphate => D-Fructose 1,6-bisphosphate. ATP + D-Fructose 6-phosphate <=> ADP + D-Fructose 1,6-bisphosphate (R00756, EC 2.7.1.11). Catalysed by 6-phosphofructokinase 1: DMR_35530, DMR_38050.
(4) D-Fructose 1,6-bisphosphate <=> D-Glyceraldehyde 3-phosphate. D-Fructose 1,6-bisphosphate <=> Glycerone phosphate + D-Glyceraldehyde 3-phosphate (R01068, EC 4.1.2.13). Catalysed by fructose-bisphosphate aldolase, class II: DMR_45520; fructose-bisphosphate aldolase, class I: DMR_06140, fbaB (DMR_42330); fructose-bisphosphate aldolase / 2-amino-3,7-dideoxy-D-threo-hept-6-ulosonate synthase: DMR_05370, DMR_19010.

[Further reactions]
  D-Ribose 5-phosphate <=> 5-Phospho-alpha-D-ribose 1-diphosphate. ATP + D-Ribose 5-phosphate <=> AMP + 5-Phospho-alpha-D-ribose 1-diphosphate (R01049, EC 2.7.6.1). Catalysed by ribose-phosphate pyrophosphokinase: prs (DMR_29430).
  D-Glyceraldehyde => D-Glycerate. D-Glyceraldehyde + H2O + Oxidized ferredoxin <=> D-Glycerate + H+ + Reduced ferredoxin (R08571, EC 1.2.7.5). Catalysed by aldehyde:ferredoxin oxidoreductase: DMR_02370, DMR_22700, DMR_22830, DMR_29360, DMR_35460.
  D-Fructose 1,6-bisphosphate => D-Fructose 6-phosphate. D-Fructose 1,6-bisphosphate + H2O <=> D-Fructose 6-phosphate + Orthophosphate (R00762, EC 3.1.3.11). Catalysed by fructose-1,6-bisphosphatase II: glpX (DMR_21070); fructose-1,6-bisphosphatase I: fbp (DMR_21630).
  alpha-D-Glucose 6-phosphate <=> beta-D-Fructose 6-phosphate (R02740, EC 5.3.1.9). Catalysed by glucose-6-phosphate isomerase: pgi.
  D-Glycerate => 2-Phospho-D-glycerate. D-Glycerate + ATP <=> 2-Phospho-D-glycerate + ADP (R08572, EC 2.7.1.165). Catalysed by glycerate 2-kinase: ttuD (DMR_28270).
  alpha-D-Ribose 1-phosphate <=> D-Ribose 5-phosphate (R01057, EC 5.4.2.2). Catalysed by phosphoglucomutase: pgm (DMR_25390); phosphomannomutase / phosphoglucomutase: DMR_27100.
  2-Amino-2-deoxy-D-gluconate => D-Glucosaminate-6-phosphate. 2-Amino-2-deoxy-D-gluconate + Protein N(pi)-phospho-L-histidine <=> D-Glucosaminate-6-phosphate + Protein histidine (R10407, EC 2.7.1.203). Catalysed by D-glucosaminate PTS system EIIB component: DMR_25820.

[Modules complete in this genome]
  Pentose phosphate pathway (Pentose phosphate cycle) (M00004)
  PRPP biosynthesis, ribose-5P => PRPP (M00005)
  Pentose phosphate pathway, oxidative phase, glucose-6P => ribulose-5P (M00006)
  Pentose phosphate pathway, non-oxidative phase, fructose-6P => ribose-5P (M00007)
